UDP-alpha-D-glucuronate biosynthesis in Cavia porcellus

Class: Nucleotide-sugar biosynthesis. Proteins placed by automatic annotation (unreviewed entries).

Sub-pathway: UDP-alpha-D-glucuronate from UDP-alpha-D-glucose
Step 1 of 1: UDP-glucose 6-dehydrogenase (EC 1.1.1.22). Genes: Ugdh (H0V3E1)
  UDP-alpha-D-glucose + 2 NAD(+) + H2O = UDP-alpha-D-glucuronate + 2 NADH + 3 H(+) [RHEA:23596]
